A KEGG organism pathway
Organism: Lemur catta (Ring-tailed lemur) (Eukaryotes > Animals > Mammals > Primates)
The steps and any description are KEGG's general ones. This genome's genes are matched to them by orthology.

Interactions and regulation (reference wiring, genes placed by orthology)
* Key: -> activation, -| inhibition, => induced expression, =| repressed expression, --- binding, -+- dissociation, ..> indirect effect, -/- lost interaction, ... state change.
* L-Adrenaline -> ADRB1/ADRB2/ADRB3
* ADRB1/ADRB2/ADRB3 -> 123622308 [GNAS]/123622310 [GNAS]
* 123622308 [GNAS]/123622310 [GNAS] -> ADCY5/ADCY6
* ADCY5/ADCY6 -> 3',5'-Cyclic AMP
* 3',5'-Cyclic AMP -> PRKACB/PRKACA
* PRKACB/PRKACA -> CREB1; KCNMA1
* CREB1 => REN
* L-Noradrenaline -> ADRB1/ADRB2/ADRB3
* Prostaglandin E2 -> PTGER2/PTGER4
* PTGER2/PTGER4 -> 123622308 [GNAS]/123622310 [GNAS]
* Adenosine -> ADORA1
* ADORA1 -> GNAI2/GNAI3/GNAI1
* GNAI2/GNAI3/GNAI1 -| ADCY5/ADCY6
* ADCYAP1 -> ADCYAP1R1
* ADCYAP1R1 -> 123622308 [GNAS]/123622310 [GNAS]
* AQP1 -> PTGER2/PTGER4 (indirect effect)
* Calcium cation -| ADCY5/ADCY6
* EDN1/EDN2/EDN3 -> EDNRA
* EDNRA -> GNAQ
* EDNRA -| KCNJ2
* GNAQ -> PLCB4 group (PLCB4, PLCB1, PLCB2, PLCB3)
* PLCB4 group -> D-myo-Inositol 1,4,5-trisphosphate
* D-myo-Inositol 1,4,5-trisphosphate -> ITPR1/ITPR2/ITPR3
* AGTR1 -> Angiotensin II
* AGTR1 -> GNAQ
* Calcium cation -> PDE1B/PDE1A/PDE1C; CALML3 group (CALML3, CALML5, CALM3, CALML4, CALML6, CALM2, CALM1, 123636681 [CALM])
* CALML3 group -> PPP3CC group (PPP3CC, PPP3CA, PPP3CB, PPP3R1, PPP3R2)
* Nitric oxide -> GUCY1A1 group (GUCY1A1, GUCY1A2, GUCY1B1, 123649083 [GUCY1B])
* GUCY1A1 group -> 3',5'-Cyclic GMP
* 3',5'-Cyclic GMP -| PDE3A/PDE3B
* NPPA -> NPR1
* NPR1 -> 3',5'-Cyclic GMP

Genes
* ACE (123620584): angiotensin-converting enzyme [K01283; EC 3.4.15.1]
* 123621200: LOW QUALITY PROTEIN: angiotensin-converting enzyme-like protein Ace3 [K01283; EC 3.4.15.1]
* CTSB (123626546): cathepsin B [K01363; EC 3.4.22.1]
* REN (123626885): renin isoform X1 [K01380; EC 3.4.23.15]
* CALML3 (123623035): calmodulin-like protein 3 [K02183]
* CALML5 (123623036): calmodulin-like protein 5 [K02183]
* CALM3 (123623919): calmodulin-3 [K02183]
* CALML4 (123631755): calmodulin-like protein 4 [K02183]
* CALML6 (123634905): LOW QUALITY PROTEIN: calmodulin-like protein 6 [K02183]
* 123636681: calmodulin-alpha-like [K02183]
* CALM2 (123636893): calmodulin-2 [K02183]
* CALM1 (123645611): calmodulin-1 [K02183]
* ADRB1 (123650240): beta-1 adrenergic receptor [K04141]
* ADRB2 (123638093): beta-2 adrenergic receptor [K04142]
* ADRB3 (123626686): beta-3 adrenergic receptor [K04143]
* AGTR1 (123630151): type-1 angiotensin II receptor [K04166]
* EDNRA (123638469): endothelin-1 receptor [K04197]
* PTGER2 (123649164): prostaglandin E2 receptor EP2 subtype [K04259]
* PTGER4 (123648233): prostaglandin E2 receptor EP4 subtype [K04261]
* ADORA1 (123626974): adenosine receptor A1 [K04265]
* PRKACB (123635476): cAMP-dependent protein kinase catalytic subunit beta isoform X1 [K04345; EC 2.7.11.11]
* PRKACA (123637748): cAMP-dependent protein kinase catalytic subunit alpha isoform X1 [K04345; EC 2.7.11.11]
* PPP3CC (123626515): serine/threonine-protein phosphatase 2B catalytic subunit gamma isoform isoform X1 [K04348; EC 3.1.3.16]
* PPP3CA (123627290): serine/threonine-protein phosphatase 2B catalytic subunit alpha isoform isoform X1 [K04348; EC 3.1.3.16]
* PPP3CB (123650296): serine/threonine-protein phosphatase 2B catalytic subunit beta isoform isoform X1 [K04348; EC 3.1.3.16]
* ADCYAP1R1 (123647787): pituitary adenylate cyclase-activating polypeptide type I receptor isoform X1 [K04587]
* GNAI2 (123623249): guanine nucleotide-binding protein G(i) subunit alpha-2 [K04630]
* GNAI3 (123635002): guanine nucleotide-binding protein G(i) subunit alpha-3 [K04630]
* GNAI1 (123647150): guanine nucleotide-binding protein G(i) subunit alpha-1 [K04630]
* 123622308: neuroendocrine secretory protein 55-like [K04632]
* 123622310: guanine nucleotide-binding protein G(s) subunit alpha isoforms short isoform X1 [K04632]
* GNAQ (123646308): guanine nucleotide-binding protein G(q) subunit alpha [K04634]
* CACNA1C (123640189): voltage-dependent L-type calcium channel subunit alpha-1C isoform X1 [K04850]
* CACNA1D (123623167): voltage-dependent L-type calcium channel subunit alpha-1D [K04851]
* CACNA1F (123628833): voltage-dependent L-type calcium channel subunit alpha-1F isoform X1 [K04853]
* CACNA1S (123626819): voltage-dependent L-type calcium channel subunit alpha-1S [K04857]
* KCNMA1 (123650054): potassium large conductance calcium-activated channel subfamily M alpha member 1 [K04936]
* ITPR1 (123623574): inositol 1,4,5-trisphosphate receptor type 1 isoform X1 [K04958]
* ITPR2 (123639915): inositol 1,4,5-trisphosphate receptor type 2 isoform X1 [K04959]
* ITPR3 (123632820): inositol 1,4,5-trisphosphate receptor type 3 isoform X1 [K04960]
* KCNJ2 (123620143): inward rectifier potassium channel 2 [K04996]
* CLCA1 (123635447): calcium-activated chloride channel regulator 1 [K05027]
* 123635445: calcium-activated chloride channel regulator 2 [K05028]
* CLCA4 (123635442): calcium-activated chloride channel regulator 3/4 [K05030]
* 123635443: calcium-activated chloride channel regulator 3/4 [K05030]
* EDN3 (123622079): endothelin-3 isoform X1 [K05227]
* ADCYAP1 (123621481): pituitary adenylate cyclase-activating polypeptide [K05262]
* PLCB4 (123622057): 1-phosphatidylinositol 4,5-bisphosphate phosphodiesterase beta-4 isoform X1 [K05858; EC 3.1.4.11]
* PLCB1 (123622065): 1-phosphatidylinositol 4,5-bisphosphate phosphodiesterase beta-1 isoform X1 [K05858; EC 3.1.4.11]
* PLCB2 (123624366): 1-phosphatidylinositol 4,5-bisphosphate phosphodiesterase beta-2 isoform X1 [K05858; EC 3.1.4.11]
* PLCB3 (123641430): 1-phosphatidylinositol 4,5-bisphosphate phosphodiesterase beta-3 isoform X1 [K05858; EC 3.1.4.11]
* CREB1 (123644073): cyclic AMP-responsive element-binding protein 1 isoform X1 [K05870]
* PPP3R1 (123636996): calcineurin subunit B type 1 [K06268]
* PPP3R2 (123645740): calcineurin subunit B type 2 [K06268]
* ADCY5 (123630472): adenylate cyclase type 5 isoform X1 [K08045; EC 4.6.1.1]
* ADCY6 (123640442): adenylate cyclase type 6 isoform X1 [K08046; EC 4.6.1.1]
* AGT (123627605): LOW QUALITY PROTEIN: angiotensinogen [K09821]
* AQP1 (123647581): aquaporin-1 [K09864]
* GUCY1A1 (123638509): guanylate cyclase soluble subunit alpha-1 [K12318; EC 4.6.1.2]
* GUCY1A2 (123641753): guanylate cyclase soluble subunit alpha-2 isoform X1 [K12318; EC 4.6.1.2]
* GUCY1B1 (123638510): guanylate cyclase soluble subunit beta-1 isoform X1 [K12319; EC 4.6.1.2]
* 123649083: guanylate cyclase soluble subunit beta-2-like [K12319; EC 4.6.1.2]
* NPR1 (123633999): atrial natriuretic peptide receptor 1 isoform X1 [K12323; EC 4.6.1.2]
* NPPA (123634468): natriuretic peptides A [K12334]
* PDE3B (123642476): cGMP-inhibited 3',5'-cyclic phosphodiesterase B isoform X1 [K13296; EC 3.1.4.17]
* PDE1B (123639689): calcium/calmodulin-dependent 3',5'-cyclic nucleotide phosphodiesterase 1B isoform X1 [K13755; EC 3.1.4.17]
* PDE1A (123643211): calcium/calmodulin-dependent 3',5'-cyclic nucleotide phosphodiesterase 1A isoform X1 [K13755; EC 3.1.4.17]
* PDE1C (123647146): calcium/calmodulin-dependent 3',5'-cyclic nucleotide phosphodiesterase 1C isoform X1 [K13755; EC 3.1.4.17]
* ORAI1 (123626085): calcium release-activated calcium channel protein 1 [K16056]
* EDN1 (123638261): endothelin-1 [K16366]
* EDN2 (123635678): endothelin-2 [K16367]
* PDE3A (123639948): cGMP-inhibited 3',5'-cyclic phosphodiesterase A [K19021; EC 3.1.4.17]
* PRKG2 (123627373): cGMP-dependent protein kinase 2 isoform X1 [K19477; EC 2.7.11.12]

Name of this pathway: Renin secretion - Lemur catta (Ring-tailed lemur)
KEGG pathway lcat04924
Class: Organismal Systems > Endocrine system

The aspartyl-protease renin is the key regulator of the renin-angiotensin-aldosterone system, which is critically involved in extracellular fluid volume and blood pressure homeostasis of the body. Renin is synthesized, stored in, and released into circulation by the juxtaglomerular (JG) cells of the kidney. Secretion of renin from JG cells at the organ level is controlled by the four main mechanisms: the sympathetic nervous system, the local JG apparatus baroreflex, the macula densa mechanism, and several hormones acting locally within the JG apparatus. Renin secretion at the level of renal JG cells appears to be controlled mainly by classic second messengers, namely cAMP, cGMP, and free cytosolic calcium concentration. While cAMP generally stimulates renin release and the intracellular calcium concentration suppresses the exocytosis of renin, the effects of cGMP in the regulation of the renin system are more complex as it both may stimulate or inhibit renin release.
